S-adenosyl-L-methionine biosynthesis in Smittium mucronatum

Class: Amino-acid biosynthesis. Proteins placed by automatic annotation (unreviewed entries).

Sub-pathway: S-adenosyl-L-methionine from L-methionine
Step 1 of 1: methionine adenosyltransferase (EC 2.5.1.6). Genes: AYI68_g7959 (A0A1R0GM72)
  L-methionine + ATP + H2O = S-adenosyl-L-methionine + phosphate + diphosphate [RHEA:21080]

Not placed at a step:
Other members. Genes: AYI68_g5025 (A0A1R0GVF2)
